Organism: Aegilops tauschii
Source: MapMan bin assignment (PLAZA 5.0)

Genes assigned to this bin (1):
- AET3Gv21239000

MapMan bin: Vesicle trafficking > post-Golgi trafficking > clathrin coated vesicle (CCV) machinery > AP-3 cargo adaptor complex > large subunit beta (AP3B)
Identifier: 22.3.1.4.2
Parent bin: Vesicle trafficking > post-Golgi trafficking > clathrin coated vesicle (CCV) machinery > AP-3 cargo adaptor complex
